XMP biosynthesis via de novo pathway in Achromobacter animicus

Class: Purine metabolism. Proteins placed by automatic annotation (unreviewed entries).

Sub-pathway: XMP from IMP
Step 1 of 1: IMP dehydrogenase (EC 1.1.1.205). Genes: guaB (LMG26690_00084, A0A6S6Z2X2)
  IMP + NAD(+) + H2O = XMP + NADH + H(+) [RHEA:11708]
